Biosynthesis of various plant secondary metabolites - Paracoccus marcusii
KEGG pathway pmau00999
Organism: Paracoccus marcusii (Prokaryotes > Bacteria > Alphaproteobacteria > Paracoccus)
Projected from a reference pathway through KEGG orthologs, so not all of it need apply to this organism.
Class: Metabolism > Biosynthesis of other secondary metabolites

Reactions
  L-Methionine => S-Adenosyl-L-methionine. Orthophosphate + Diphosphate + S-Adenosyl-L-methionine <=> ATP + L-Methionine + H2O (R00177, EC 2.5.1.6). Catalysed by S-adenosylmethionine synthetase: metK (CP157_01644).
  cis-beta-D-Glucosyl-2-hydroxycinnamate => cis-2-Hydroxycinnamate. cis-beta-D-Glucosyl-2-hydroxycinnamate + H2O <=> cis-2-Hydroxycinnamate + D-Glucose (R04998, EC 3.2.1.21). Catalysed by beta-glucosidase: bglA (CP157_02358).
  3-Dehydroshikimate => 3,5-Dehydroshikimate. 3-Dehydroshikimate + NADP+ <=> 3,5-Dehydroshikimate + NADPH + H+ (R12885, EC 1.1.1.25). Catalysed by shikimate dehydrogenase: aroE_1 (CP157_00064).
